Peptidoglycan biosynthesis - Microlunatus phosphovorus
KEGG pathway mph00550
Organism: Microlunatus phosphovorus (Prokaryotes > Bacteria > Actinomycetota > Microlunatus)
Derived from the reference map by orthology, which does not show that the pathway is active here.
Class: Metabolism > Glycan biosynthesis and metabolism

Peptidoglycan is a macromolecule made of long aminosugar strands cross-linked by short peptides. It forms the cell wall in bacteria surrounding the cytoplasmic membrane. The glycan strands are typically comprised of repeating N-acetylglucosamine (GlcNAc) and N-acetylmuramic acid (MurNAc) disaccharides. Each MurNAc is linked to a peptide of three to five amino acid residues. Disaccharide subunits are first assembled on the cytoplasmic side of the bacterial membrane on a polyisoprenoid anchor (lipid I and II). Polymerization of disaccharide subunits by transglycosylases and cross-linking of glycan strands by transpeptidases occur on the other side of the membrane. Bacterial cell wall biosynthesis inhibitors form a major class of antibiotics.

[Reactions]
- UDP-N-acetyl-alpha-D-glucosamine => UDP-N-acetyl-3-(1-carboxyvinyl)-D-glucosamine. Phosphoenolpyruvate + UDP-N-acetyl-alpha-D-glucosamine <=> UDP-N-acetyl-3-(1-carboxyvinyl)-D-glucosamine + Orthophosphate (R00660, EC 2.5.1.7). Catalysed by UDP-N-acetylglucosamine 1-carboxyvinyltransferase: murA (MLP_25410).
- UDP-N-acetyl-3-(1-carboxyvinyl)-D-glucosamine => UDP-N-acetylmuramate. UDP-N-acetylmuramate + NAD+ <=> UDP-N-acetyl-3-(1-carboxyvinyl)-D-glucosamine + NADH + H+ (R03191, EC 1.3.1.98). Catalysed by UDP-N-acetylmuramate dehydrogenase: murB (MLP_10560).
- UDP-N-acetylmuramate => UDP-N-acetylmuramoyl-L-alanine. ATP + UDP-N-acetylmuramate + L-Alanine <=> ADP + Orthophosphate + UDP-N-acetylmuramoyl-L-alanine (R03193, EC 6.3.2.8). Catalysed by UDP-N-acetylmuramate--alanine ligase: murC (MLP_41240).
- UDP-N-acetylmuramoyl-L-alanine => UDP-N-acetylmuramoyl-L-alanyl-D-glutamate. ATP + UDP-N-acetylmuramoyl-L-alanine + D-Glutamate <=> ADP + Orthophosphate + UDP-N-acetylmuramoyl-L-alanyl-D-glutamate (R02783, EC 6.3.2.9). Catalysed by UDP-N-acetylmuramoylalanine--D-glutamate ligase: murD (MLP_41270).
- UDP-N-acetylmuramoyl-L-alanyl-gamma-D-glutamyl-L-lysine + D-Alanyl-D-alanine => UDPMurNAc(oyl-L-Ala-D-gamma-Glu-L-Lys-D-Ala-D-Ala). ATP + UDP-N-acetylmuramoyl-L-alanyl-gamma-D-glutamyl-L-lysine + D-Alanyl-D-alanine <=> ADP + Orthophosphate + UDPMurNAc(oyl-L-Ala-D-gamma-Glu-L-Lys-D-Ala-D-Ala) (R04573, EC 6.3.2.10). Catalysed by UDP-N-acetylmuramoyl-tripeptide--D-alanyl-D-alanine ligase: murF (MLP_41290).
- UDPMurNAc(oyl-L-Ala-D-gamma-Glu-L-Lys-D-Ala-D-Ala) + di-trans,poly-cis-Undecaprenyl phosphate => MurAc(oyl-L-Ala-D-gamma-Glu-L-Lys-D-Ala-D-Ala)-diphospho-undecaprenol. UDPMurNAc(oyl-L-Ala-D-gamma-Glu-L-Lys-D-Ala-D-Ala) + di-trans,poly-cis-Undecaprenyl phosphate <=> UMP + MurAc(oyl-L-Ala-D-gamma-Glu-L-Lys-D-Ala-D-Ala)-diphospho-undecaprenol (R05629, EC 2.7.8.13). Catalysed by phospho-N-acetylmuramoyl-pentapeptide-transferase: murY (MLP_41280).
- MurAc(oyl-L-Ala-D-gamma-Glu-L-Lys-D-Ala-D-Ala)-diphospho-undecaprenol => Undecaprenyl-diphospho-N-acetylmuramoyl-(N-acetylglucosamine)-L-alanyl-gamma-D-glutamyl-L-lysyl-D-alanyl-D-alanine. MurAc(oyl-L-Ala-D-gamma-Glu-L-Lys-D-Ala-D-Ala)-diphospho-undecaprenol + UDP-N-acetyl-alpha-D-glucosamine <=> Undecaprenyl-diphospho-N-acetylmuramoyl-(N-acetylglucosamine)-L-alanyl-gamma-D-glutamyl-L-lysyl-D-alanyl-D-alanine + UDP (R05662, EC 2.4.1.227). Catalysed by UDP-N-acetylglucosamine--N-acetylmuramyl-(pentapeptide) pyrophosphoryl-undecaprenol N-acetylglucosamine transferase: murG (MLP_41250).
- Undecaprenyl-diphospho-N-acetylmuramoyl-(N-acetylglucosamine)-L-alanyl-gamma-D-glutamyl-L-lysyl-D-alanyl-D-alanine => Undecaprenyl-diphospho-N-acetylmuramoyl-(N-acetylglucosamine)-L-alanyl-D-isoglutaminyl-L-lysyl-D-alanyl-D-alanine. ATP + Undecaprenyl-diphospho-N-acetylmuramoyl-(N-acetylglucosamine)-L-alanyl-gamma-D-glutamyl-L-lysyl-D-alanyl-D-alanine + Ammonia <=> ADP + Orthophosphate + Undecaprenyl-diphospho-N-acetylmuramoyl-(N-acetylglucosamine)-L-alanyl-D-isoglutaminyl-L-lysyl-D-alanyl-D-alanine (R05030, EC 6.3.5.13). Catalysed by lipid II isoglutaminyl synthase (glutamine-hydrolysing): MLP_38590; lipid II isoglutaminyl synthase (glutamine-hydrolysing): MLP_38580.
- UDP-N-acetylmuramoyl-L-alanyl-D-glutamate => UDP-N-acetylmuramoyl-L-alanyl-gamma-D-glutamyl-meso-2,6-diaminopimelate. ATP + UDP-N-acetylmuramoyl-L-alanyl-D-glutamate + meso-2,6-Diaminoheptanedioate <=> ADP + Orthophosphate + UDP-N-acetylmuramoyl-L-alanyl-gamma-D-glutamyl-meso-2,6-diaminopimelate (R02788, EC 6.3.2.13). Catalysed by UDP-N-acetylmuramoyl-L-alanyl-D-glutamate--2,6-diaminopimelate ligase: murE (MLP_41300).
- UDP-N-acetylmuramoyl-L-alanyl-gamma-D-glutamyl-meso-2,6-diaminopimelate + D-Alanyl-D-alanine => UDP-N-acetylmuramoyl-L-alanyl-D-glutamyl-6-carboxy-L-lysyl-D-alanyl-D-alanine. ATP + UDP-N-acetylmuramoyl-L-alanyl-gamma-D-glutamyl-meso-2,6-diaminopimelate + D-Alanyl-D-alanine <=> ADP + Orthophosphate + UDP-N-acetylmuramoyl-L-alanyl-D-glutamyl-6-carboxy-L-lysyl-D-alanyl-D-alanine (R04617, EC 6.3.2.10). Catalysed by UDP-N-acetylmuramoyl-tripeptide--D-alanyl-D-alanine ligase: murF.
- UDP-N-acetylmuramoyl-L-alanyl-D-glutamyl-6-carboxy-L-lysyl-D-alanyl-D-alanine + di-trans,poly-cis-Undecaprenyl phosphate => Undecaprenyl-diphospho-N-acetylmuramoyl-L-alanyl-D-glutamyl-meso-2,6-diaminopimeloyl-D-alanyl-D-alanine. UDP-N-acetylmuramoyl-L-alanyl-D-glutamyl-6-carboxy-L-lysyl-D-alanyl-D-alanine + di-trans,poly-cis-Undecaprenyl phosphate <=> UMP + Undecaprenyl-diphospho-N-acetylmuramoyl-L-alanyl-D-glutamyl-meso-2,6-diaminopimeloyl-D-alanyl-D-alanine (R05630, EC 2.7.8.13). Catalysed by phospho-N-acetylmuramoyl-pentapeptide-transferase: murY.
- Undecaprenyl-diphospho-N-acetylmuramoyl-L-alanyl-D-glutamyl-meso-2,6-diaminopimeloyl-D-alanyl-D-alanine => Undecaprenyl-diphospho-N-acetylmuramoyl-(N-acetylglucosamine)-L-alanyl-D-glutamyl-meso-2,6-diaminopimeloyl-D-alanyl-D-alanine. Undecaprenyl-diphospho-N-acetylmuramoyl-L-alanyl-D-glutamyl-meso-2,6-diaminopimeloyl-D-alanyl-D-alanine + UDP-N-acetyl-alpha-D-glucosamine <=> Undecaprenyl-diphospho-N-acetylmuramoyl-(N-acetylglucosamine)-L-alanyl-D-glutamyl-meso-2,6-diaminopimeloyl-D-alanyl-D-alanine + UDP (R05032, EC 2.4.1.227). Catalysed by UDP-N-acetylglucosamine--N-acetylmuramyl-(pentapeptide) pyrophosphoryl-undecaprenol N-acetylglucosamine transferase: murG.
- UDP-N-acetyl-3-(1-carboxyvinyl)-D-glucosamine => UDP-N-acetylmuramate. UDP-N-acetylmuramate + NADP+ <=> UDP-N-acetyl-3-(1-carboxyvinyl)-D-glucosamine + NADPH + H+ (R03192, EC 1.3.1.98). Catalysed by UDP-N-acetylmuramate dehydrogenase: murB.
- D-Alanine <=> D-Alanyl-D-alanine. ATP + 2 D-Alanine <=> ADP + Orthophosphate + D-Alanyl-D-alanine (R01150, EC 6.3.2.4). Catalysed by D-alanine-D-alanine ligase: ddl2 (MLP_53380), ddl (MLP_21000).
- di-trans,poly-cis-Undecaprenyl diphosphate => di-trans,poly-cis-Undecaprenyl phosphate. di-trans,poly-cis-Undecaprenyl diphosphate + H2O <=> di-trans,poly-cis-Undecaprenyl phosphate + Orthophosphate (R05627, EC 3.6.1.27). Catalysed by undecaprenyl-diphosphatase: uppP (MLP_16990).

[Other genes on the map]
- ftsI (MLP_41310): cell division protein FtsI [K03587; EC 3.4.16.4]
- pbpA (MLP_52850): penicillin-binding protein A [K05364]
- MLP_32340: peptidase S13 family protein [K07259; EC 3.4.16.4, 3.4.21.-]
- MLP_42840: D-alanyl-D-alanine carboxypeptidase precursor [K07259; EC 3.4.16.4, 3.4.21.-]
- MLP_48520: peptidase S13 family protein [K07259; EC 3.4.16.4, 3.4.21.-]
- MLP_00370: peptidase M15 family protein [K07260; EC 3.4.17.14]

[Compounds on the reference map, across all species]
UDP-N-acetyl-alpha-D-glucosamine; D-Alanine; trans,trans-Farnesyl diphosphate; UDP-N-acetylmuramoyl-L-alanyl-D-glutamate; D-Alanyl-D-alanine; UDP-N-acetylmuramate; UDP-N-acetylmuramoyl-L-alanine; di-trans,poly-cis-Undecaprenyl diphosphate; UDP-N-acetyl-3-(1-carboxyvinyl)-D-glucosamine; UDPMurNAc(oyl-L-Ala-D-gamma-Glu-L-Lys-D-Ala-D-Ala); MurAc(oyl-L-Ala-D-gamma-Glu-L-Lys-D-Ala-D-Ala)-diphospho-undecaprenol; UDP-N-acetylmuramoyl-L-alanyl-gamma-D-glutamyl-meso-2,6-diaminopimelate; UDP-N-acetylmuramoyl-L-alanyl-D-glutamyl-6-carboxy-L-lysyl-D-alanyl-D-alanine; UDP-N-acetylmuramoyl-L-alanyl-gamma-D-glutamyl-L-lysine; Undecaprenyl-diphospho-N-acetylmuramoyl-(N-acetylglucosamine)-L-alanyl-gamma-D-glutamyl-L-lysyl-D-alanyl-D-alanine; Undecaprenyl-diphospho-N-acetylmuramoyl-(N-acetylglucosamine)-L-alanyl-D-isoglutaminyl-L-lysyl-D-alanyl-D-alanine; Undecaprenyl-diphospho-N-acetylmuramoyl-(N-acetylglucosamine)-L-alanyl-D-isoglutaminyl-L-lysyl-(glycyl)5-D-alanyl-D-alanine; Crosslinked peptidoglycan; Undecaprenyl-diphospho-N-acetylmuramoyl-L-alanyl-D-glutamyl-meso-2,6-diaminopimeloyl-D-alanyl-D-alanine; Undecaprenyl-diphospho-N-acetylmuramoyl-(N-acetylglucosamine)-L-alanyl-D-glutamyl-meso-2,6-diaminopimeloyl-D-alanyl-D-alanine; Undecaprenyl-diphospho-N-acetylmuramoyl-(N-acetylglucosamine)-L-alanyl-D-isoglutaminyl-L-lysyl-(glycyl)-D-alanyl-D-alanine; Undecaprenyl-diphospho-N-acetylmuramoyl-(N-acetylglucosamine)-L-alanyl-D-isoglutaminyl-L-lysyl-(glycyl)3-D-alanyl-D-alanine; Undecaprenyl-diphospho-N-acetylmuramoyl-(N-acetylglucosamine)-L-alanyl-gamma-D-glutamyl-L-lysyl-(L-alanyl-L-alanyl)-D-alanyl-D-alanine; Undecaprenyl-diphospho-N-acetylmuramoyl-(N-acetylglucosamine)-L-alanyl-gamma-D-glutamyl-L-lysyl-(L-alanyl)-D-alanyl-D-alanine; di-trans,poly-cis-Undecaprenyl phosphate; di-trans,poly-cis-Undecaprenol; UDP-N-acetyl-alpha-D-muramoyl-L-alanyl-L-glutamate

[Related pathways]
- D-Amino acid metabolism; Amino sugar and nucleotide sugar metabolism; Terpenoid backbone biosynthesis
